Glycerophospholipid metabolism in Hydrogenophaga pseudoflava NBRC 102511
Subsystem of EMBL GEMs Hydrogenophaga pseudoflava NBRC 102511, a genome-scale metabolic model of Hydrogenophaga pseudoflava NBRC 102511. It holds 143 reactions and 20 genes.
The model file names no subsystems; reactions are grouped by the subsystem or pathway that their identifiers have in BiGG, VMH, KEGG or MetaCyc, so a group may be only a fragment of its pathway.

1. Acyl-(acyl carrier protein):phosphate acyltransferase (C12:0) (ACPPAT120)
   Dodecanoyl-ACP (n-C12:0ACP) + H+ + Phosphate → Acyl carrier protein + Dodecanoly-phosphate (n-C12:0)  (cytosol)
   Genes: WP_066153348.1 or (WP_066153348.1 and WP_066153362.1)

2. Acyl-phosphate:glycerol-3-phosphate acyltransferase (C12:0) (APG3PAT120)
   Dodecanoly-phosphate (n-C12:0) + Glycerol 3-phosphate → 1-dodecanoyl-sn-glycerol 3-phosphate + H+ + Phosphate  (cytosol)
   Genes: WP_066149927.1

3. 1-tetradecanoyl-sn-glycerol 3-phosphate O-acyltransferase (n-C12:0) (AGPAT120), EC 2.3.1.51
   1-dodecanoyl-sn-glycerol 3-phosphate + Dodecanoyl-ACP (n-C12:0ACP) → Acyl carrier protein + 1,2-didodecanoyl-sn-glycerol 3-phosphate  (cytosol)
   Genes: WP_084397267.1

4. CDP-diacylglycerol synthetase (n-C12:0) (DASYN120), EC 2.7.7.41
   CTP + H+ + 1,2-didodecanoyl-sn-glycerol 3-phosphate → CDP-1,2-didodecanoylglycerol + Diphosphate  (cytosol)
   Genes: WP_066153493.1 or WP_066154339.1

5. Phosphatidylglycerol synthase (n-C12:0) (PGSA120), EC 2.7.8.5
   CDP-1,2-didodecanoylglycerol + Glycerol 3-phosphate → CMP + H+ + Phosphatidylglycerophosphate (didodecanoyl, n-C12:0)  (cytosol)
   Genes: WP_066158922.1

6. Phosphatidylglycerol phosphate phosphatase (n-C14:0) (PGPP120), EC 3.1.3.27
   H2O + Phosphatidylglycerophosphate (didodecanoyl, n-C12:0) → Phosphatidylglycerol (didodecanoyl, n-C12:0) + Phosphate  (cytosol)
   Genes: WP_066156703.1

7. Phosphatidylserine syntase (n-C12:0) (PSSA120), EC 2.7.8.8
   CDP-1,2-didodecanoylglycerol + L-Serine → CMP + H+ + Phosphatidylserine (didodecanoyl, n-C12:0)  (cytosol)
   Genes: WP_066151197.1

8. Phosphatidylserine decarboxylase (n-C12:0) (PSD120), EC 4.1.1.65
   H+ + Phosphatidylserine (didodecanoyl, n-C12:0) → CO2 + Phosphatidylethanolamine (didodecanoyl, n-C12:0)  (cytosol)
   Genes: WP_084397175.1

9. Phosphatidate phosphatase (n-C12:0) (PAPA120)
   H2O + 1,2-didodecanoyl-sn-glycerol 3-phosphate → 1,2-Diacyl-sn-glycerol (didodecanoyl, n-C12:0) + Phosphate  (cytosol)

10. Diacylglycerol kinase (n-C12:0) (DAGK120)
   1,2-Diacyl-sn-glycerol (didodecanoyl, n-C12:0) + ATP → ADP + H+ + 1,2-didodecanoyl-sn-glycerol 3-phosphate  (cytosol)
   Genes: WP_079365760.1

11. Acyl-(acyl carrier protein):phosphate acyltransferase (C14:0) (ACPPAT140)
   H+ + Myristoyl-ACP (n-C14:0ACP) + Phosphate → Acyl carrier protein + Tetradecanoyl-phosphate (n-C14:0)  (cytosol)
   Genes: WP_066153348.1 or (WP_066153348.1 and WP_066153362.1)

12. Acyl-phosphate:glycerol-3-phosphate acyltransferase (C14:0) (APG3PAT140)
   Glycerol 3-phosphate + Tetradecanoyl-phosphate (n-C14:0) → 1-tetradecanoyl-sn-glycerol 3-phosphate + H+ + Phosphate  (cytosol)
   Genes: WP_066149927.1

13. 1-tetradecanoyl-sn-glycerol 3-phosphate O-acyltransferase (n-C14:0) (AGPAT140), EC 2.3.1.51
   1-tetradecanoyl-sn-glycerol 3-phosphate + Myristoyl-ACP (n-C14:0ACP) → Acyl carrier protein + 1,2-ditetradecanoyl-sn-glycerol 3-phosphate  (cytosol)
   Genes: WP_084397267.1

14. CDP-diacylglycerol synthetase (n-C14:0) (DASYN140), EC 2.7.7.41
   CTP + H+ + 1,2-ditetradecanoyl-sn-glycerol 3-phosphate → CDP-1,2-ditetradecanoylglycerol + Diphosphate  (cytosol)
   Genes: WP_066153493.1

15. Phosphatidylglycerol synthase (n-C14:0) (PGSA140)
   CDP-1,2-ditetradecanoylglycerol + Glycerol 3-phosphate → CMP + H+ + Phosphatidylglycerophosphate (ditetradecanoyl, n-C14:0)  (cytosol)
   Genes: WP_066158922.1

16. Phosphatidylserine syntase (n-C14:0) (PSSA140)
   CDP-1,2-ditetradecanoylglycerol + L-Serine → CMP + H+ + Phosphatidylserine (ditetradecanoyl, n-C14:0)  (cytosol)

17. Phosphatidylserine decarboxylase (n-C14:0) (PSD140)
   H+ + Phosphatidylserine (ditetradecanoyl, n-C14:0) → CO2 + Phosphatidylethanolamine (ditetradecanoyl, n-C14:0)  (cytosol)
   Genes: WP_084397175.1

18. Phosphatidate phosphatase (n-C14:0) (PAPA140)
   H2O + 1,2-ditetradecanoyl-sn-glycerol 3-phosphate → 1,2-Diacyl-sn-glycerol (ditetradecanoyl, n-C14:0) + Phosphate  (cytosol)

19. Diacylglycerol kinase (n-C14:0) (DAGK140)
   1,2-Diacyl-sn-glycerol (ditetradecanoyl, n-C14:0) + ATP → ADP + H+ + 1,2-ditetradecanoyl-sn-glycerol 3-phosphate  (cytosol)
   Genes: WP_079365760.1

20. Acyl-(acyl carrier protein):phosphate acyltransferase (C14:1) (ACPPAT141)
   H+ + Phosphate + Cis-tetradec-7-enoyl-[acyl-carrier protein] (n-C14:1) → Acyl carrier protein + Tetradecanoyl-phosphate (n-C14:1)  (cytosol)
   Genes: WP_066153348.1 or (WP_066153348.1 and WP_066153362.1)

21. Acyl-phosphate:glycerol-3-phosphate acyltransferase (C14:1) (APG3PAT141)
   Glycerol 3-phosphate + Tetradecanoyl-phosphate (n-C14:1) → 1-tetradec-7-enoyl-sn-glycerol 3-phosphate + H+ + Phosphate  (cytosol)
   Genes: WP_066149927.1

22. 1-tetradec-7-enoyl-sn-glycerol 3-phosphate O-acyltransferase (n-C14:1) (AGPAT141), EC 2.3.1.51
   1-tetradec-7-enoyl-sn-glycerol 3-phosphate + Cis-tetradec-7-enoyl-[acyl-carrier protein] (n-C14:1) → Acyl carrier protein + 1,2-ditetradec-7-enoyl-sn-glycerol 3-phosphate  (cytosol)
   Genes: WP_084397267.1

23. CDP-diacylglycerol synthetase (n-C14:1) (DASYN141), EC 2.7.7.41
   CTP + H+ + 1,2-ditetradec-7-enoyl-sn-glycerol 3-phosphate → CDP-1,2-ditetradec-7-enoylglycerol + Diphosphate  (cytosol)
   Genes: WP_066153493.1

24. Phosphatidylglycerol synthase (n-C14:1) (PGSA141)
   CDP-1,2-ditetradec-7-enoylglycerol + Glycerol 3-phosphate → CMP + H+ + Phosphatidylglycerophosphate (ditetradec-7-enoyl, n-C14:1)  (cytosol)
   Genes: WP_066158922.1

25. Phosphatidylserine syntase (n-C14:1) (PSSA141)
   CDP-1,2-ditetradec-7-enoylglycerol + L-Serine → CMP + H+ + Phosphatidylserine (ditetradec-7-enoyl, n-C14:1)  (cytosol)

26. Phosphatidylserine decarboxylase (n-C14:1) (PSD141)
   H+ + Phosphatidylserine (ditetradec-7-enoyl, n-C14:1) → CO2 + Phosphatidylethanolamine (ditetradec-7-enoyl, n-C14:1)  (cytosol)
   Genes: WP_084397175.1

27. Phosphatidate phosphatase (n-C14:1) (PAPA141)
   H2O + 1,2-ditetradec-7-enoyl-sn-glycerol 3-phosphate → 1,2-Diacyl-sn-glycerol (ditetradec-7-enoyl, n-C14:1) + Phosphate  (cytosol)

28. Diacylglycerol kinase (n-C14:1) (DAGK141)
   1,2-Diacyl-sn-glycerol (ditetradec-7-enoyl, n-C14:1) + ATP → ADP + H+ + 1,2-ditetradec-7-enoyl-sn-glycerol 3-phosphate  (cytosol)
   Genes: WP_079365760.1

29. Acyl-(acyl carrier protein):phosphate acyltransferase (C16:0) (ACPPAT160)
   H+ + Palmitoyl-ACP (n-C16:0ACP) + Phosphate → Acyl carrier protein + Hexadecanoyl-phosphate (n-C16:0)  (cytosol)
   Genes: WP_066153348.1 or (WP_066153348.1 and WP_066153362.1)

30. Acyl-phosphate:glycerol-3-phosphate acyltransferase (C16:0) (APG3PAT160)
   Glycerol 3-phosphate + Hexadecanoyl-phosphate (n-C16:0) → 1-hexadecanoyl-sn-glycerol 3-phosphate + H+ + Phosphate  (cytosol)
   Genes: WP_066149927.1

31. 1-hexadecanoyl-sn-glycerol 3-phosphate O-acyltransferase (n-C16:0) (AGPAT160), EC 2.3.1.51
   1-hexadecanoyl-sn-glycerol 3-phosphate + Palmitoyl-ACP (n-C16:0ACP) → Acyl carrier protein + 1,2-dihexadecanoyl-sn-glycerol 3-phosphate  (cytosol)
   Genes: WP_066149872.1 or WP_084397267.1

32. CDP-diacylglycerol synthetase (n-C16:0) (DASYN160), EC 2.7.7.41
   CTP + H+ + 1,2-dihexadecanoyl-sn-glycerol 3-phosphate → CDP-1,2-dihexadecanoylglycerol + Diphosphate  (cytosol)
   Genes: WP_066153493.1 or WP_066154339.1

33. Phosphatidylglycerol synthase (n-C16:0) (PGSA160), EC 2.7.8.5
   CDP-1,2-dihexadecanoylglycerol + Glycerol 3-phosphate → CMP + H+ + Phosphatidylglycerophosphate (dihexadecanoyl, n-C16:0)  (cytosol)
   Genes: WP_066158922.1

34. Phosphatidylglycerol phosphate phosphatase (n-C16:0) (PGPP160), EC 3.1.3.27
   H2O + Phosphatidylglycerophosphate (dihexadecanoyl, n-C16:0) → Phosphatidylglycerol (dihexadecanoyl, n-C16:0) + Phosphate  (cytosol)
   Genes: WP_066156703.1

35. Phosphatidylserine syntase (n-C16:0) (PSSA160), EC 2.7.8.8
   CDP-1,2-dihexadecanoylglycerol + L-Serine → CMP + H+ + Phosphatidylserine (dihexadecanoyl, n-C16:0)  (cytosol)
   Genes: WP_066151197.1

36. Phosphatidylserine decarboxylase (n-C16:0) (PSD160), EC 4.1.1.65
   H+ + Phosphatidylserine (dihexadecanoyl, n-C16:0) → CO2 + Phosphatidylethanolamine (dihexadecanoyl, n-C16:0)  (cytosol)
   Genes: WP_084397175.1

37. Phosphatidate phosphatase (n-C16:0) (PAPA160), EC 3.1.3.4
   H2O + 1,2-dihexadecanoyl-sn-glycerol 3-phosphate → 1,2-Diacyl-sn-glycerol (dihexadecanoyl, n-C16:0) + Phosphate  (cytosol)

38. Diacylglycerol kinase (n-C16:0) (DAGK160), EC 2.7.1.107
   1,2-Diacyl-sn-glycerol (dihexadecanoyl, n-C16:0) + ATP → ADP + H+ + 1,2-dihexadecanoyl-sn-glycerol 3-phosphate  (cytosol)
   Genes: WP_079365760.1

39. Acyl-(acyl carrier protein):phosphate acyltransferase (C16:1) (ACPPAT161)
   H+ + Cis-hexadec-9-enoyl-[acyl-carrier protein] (n-C16:1) + Phosphate → Acyl carrier protein + Hexadecanoyl-phosphate (n-C16:1)  (cytosol)
   Genes: WP_066153348.1 or (WP_066153348.1 and WP_066153362.1)

40. Acyl-phosphate:glycerol-3-phosphate acyltransferase (C16:1) (APG3PAT161)
   Glycerol 3-phosphate + Hexadecanoyl-phosphate (n-C16:1) → 1-hexadec-9-enoyl-sn-glycerol 3-phosphate + H+ + Phosphate  (cytosol)
   Genes: WP_066149927.1

41. 1-hexadec-7-enoyl-sn-glycerol 3-phosphate O-acyltransferase (n-C16:1) (AGPAT161), EC 2.3.1.51
   1-hexadec-9-enoyl-sn-glycerol 3-phosphate + Cis-hexadec-9-enoyl-[acyl-carrier protein] (n-C16:1) → Acyl carrier protein + 1,2-dihexadec-9-enoyl-sn-glycerol 3-phosphate  (cytosol)
   Genes: WP_084397267.1

42. CDP-diacylglycerol synthetase (n-C16:1) (DASYN161), EC 2.7.7.41
   CTP + H+ + 1,2-dihexadec-9-enoyl-sn-glycerol 3-phosphate → CDP-1,2-dihexadec-9-enoylglycerol + Diphosphate  (cytosol)
   Genes: WP_066153493.1 or WP_066154339.1

43. Phosphatidylglycerol synthase (n-C16:1) (PGSA161), EC 2.7.8.5
   CDP-1,2-dihexadec-9-enoylglycerol + Glycerol 3-phosphate → CMP + H+ + Phosphatidylglycerophosphate (dihexadec-9-enoyl, n-C16:1)  (cytosol)
   Genes: WP_066158922.1

44. Phosphatidylglycerol phosphate phosphatase (n-C16:1) (PGPP161), EC 3.1.3.27
   H2O + Phosphatidylglycerophosphate (dihexadec-9-enoyl, n-C16:1) → Phosphatidylglycerol (dihexadec-9-enoyl, n-C16:1) + Phosphate  (cytosol)
   Genes: WP_066156703.1

45. Phosphatidylserine syntase (n-C16:1) (PSSA161), EC 2.7.8.8
   CDP-1,2-dihexadec-9-enoylglycerol + L-Serine → CMP + H+ + Phosphatidylserine (dihexadec-9-enoyl, n-C16:1)  (cytosol)
   Genes: WP_066151197.1

46. Phosphatidylserine decarboxylase (n-C16:1) (PSD161), EC 4.1.1.65
   H+ + Phosphatidylserine (dihexadec-9-enoyl, n-C16:1) → CO2 + Phosphatidylethanolamine (dihexadec-9enoyl, n-C16:1)  (cytosol)
   Genes: WP_084397175.1

47. Acyl-(acyl carrier protein):phosphate acyltransferase (C18:0) (ACPPAT180)
   H+ + Octadecanoyl-ACP (n-C18:0ACP) + Phosphate → Acyl carrier protein + Octadecanoyl-phosphate (n-C18:0)  (cytosol)
   Genes: WP_066153348.1 or (WP_066153348.1 and WP_066153362.1)

48. Acyl-phosphate:glycerol-3-phosphate acyltransferase (C18:0) (APG3PAT180)
   Glycerol 3-phosphate + Octadecanoyl-phosphate (n-C18:0) → 1-octadecanoyl-sn-glycerol 3-phosphate + H+ + Phosphate  (cytosol)
   Genes: WP_066149927.1

49. 1-octadecanoyl-sn-glycerol 3-phosphate O-acyltransferase (n-C18:0) (AGPAT180), EC 2.3.1.51
   1-octadecanoyl-sn-glycerol 3-phosphate + Octadecanoyl-ACP (n-C18:0ACP) → Acyl carrier protein + 1,2-dioctadecanoyl-sn-glycerol 3-phosphate  (cytosol)
   Genes: WP_084397267.1

50. CDP-diacylglycerol synthetase (n-C18:0) (DASYN180), EC 2.7.7.41
   CTP + H+ + 1,2-dioctadecanoyl-sn-glycerol 3-phosphate → CDP-1,2-dioctadecanoylglycerol + Diphosphate  (cytosol)
   Genes: WP_066153493.1 or WP_066154339.1

51. Phosphatidylglycerol synthase (n-C18:0) (PGSA180), EC 2.7.8.5
   CDP-1,2-dioctadecanoylglycerol + Glycerol 3-phosphate → CMP + H+ + Phosphatidylglycerophosphate (dioctadecanoyl, n-C18:0)  (cytosol)
   Genes: WP_066158922.1

52. Phosphatidylglycerol phosphate phosphatase (n-C18:0) (PGPP180), EC 3.1.3.27
   H2O + Phosphatidylglycerophosphate (dioctadecanoyl, n-C18:0) → Phosphatidylglycerol (dioctadecanoyl, n-C18:0) + Phosphate  (cytosol)
   Genes: WP_066156703.1

53. Phosphatidylserine syntase (n-C18:0) (PSSA180), EC 2.7.8.8
   CDP-1,2-dioctadecanoylglycerol + L-Serine → CMP + H+ + Phosphatidylserine (dioctadecanoyl, n-C18:0)  (cytosol)
   Genes: WP_066151197.1

54. Phosphatidylserine decarboxylase (n-C18:0) (PSD180), EC 4.1.1.65
   H+ + Phosphatidylserine (dioctadecanoyl, n-C18:0) → CO2 + Phosphatidylethanolamine (dioctadecanoyl, n-C18:0)  (cytosol)
   Genes: WP_084397175.1

55. Phosphatidate phosphatase (n-C18:0) (PAPA180)
   H2O + 1,2-dioctadecanoyl-sn-glycerol 3-phosphate → 1,2-Diacyl-sn-glycerol (dioctadecanoyl, n-C18:0) + Phosphate  (cytosol)

56. Diacylglycerol kinase (n-C18:0) (DAGK180)
   1,2-Diacyl-sn-glycerol (dioctadecanoyl, n-C18:0) + ATP → ADP + H+ + 1,2-dioctadecanoyl-sn-glycerol 3-phosphate  (cytosol)
   Genes: WP_079365760.1

57. Acyl-(acyl carrier protein):phosphate acyltransferase (C18:1) (ACPPAT181)
   H+ + Cis-octadec-11-enoyl-[acyl-carrier protein] (n-C18:1) + Phosphate → Acyl carrier protein + Octadecanoyl-phosphate (n-C18:1)  (cytosol)
   Genes: WP_066153348.1 or (WP_066153348.1 and WP_066153362.1)

58. Acyl-phosphate:glycerol-3-phosphate acyltransferase (C18:1) (APG3PAT181)
   Glycerol 3-phosphate + Octadecanoyl-phosphate (n-C18:1) → 1-octadec-11-enoyl-sn-glycerol 3-phosphate + H+ + Phosphate  (cytosol)
   Genes: WP_066149927.1

59. 1-octadec-7-enoyl-sn-glycerol 3-phosphate O-acyltransferase (n-C18:1) (AGPAT181), EC 2.3.1.51
   1-octadec-11-enoyl-sn-glycerol 3-phosphate + Cis-octadec-11-enoyl-[acyl-carrier protein] (n-C18:1) → Acyl carrier protein + 1,2-dioctadec-11-enoyl-sn-glycerol 3-phosphate  (cytosol)
   Genes: WP_084397267.1

60. CDP-diacylglycerol synthetase (n-C18:1) (DASYN181), EC 2.7.7.41
   CTP + H+ + 1,2-dioctadec-11-enoyl-sn-glycerol 3-phosphate → CDP-1,2-dioctadec-11-enoylglycerol + Diphosphate  (cytosol)
   Genes: WP_066153493.1 or WP_066154339.1

61. Phosphatidylglycerol synthase (n-C18:1) (PGSA181), EC 2.7.8.5
   CDP-1,2-dioctadec-11-enoylglycerol + Glycerol 3-phosphate → CMP + H+ + Phosphatidylglycerophosphate (dioctadec-11-enoyl, n-C18:1)  (cytosol)
   Genes: WP_066158922.1

62. Phosphatidylglycerol phosphate phosphatase (n-C18:1) (PGPP181), EC 3.1.3.27
   H2O + Phosphatidylglycerophosphate (dioctadec-11-enoyl, n-C18:1) → Phosphatidylglycerol (dioctadec-11-enoyl, n-C18:1) + Phosphate  (cytosol)
   Genes: WP_066156703.1

63. Phosphatidylserine syntase (n-C18:1) (PSSA181), EC 2.7.8.8
   CDP-1,2-dioctadec-11-enoylglycerol + L-Serine → CMP + H+ + Phosphatidylserine (dioctadec-11-enoyl, n-C18:1)  (cytosol)
   Genes: WP_066151197.1

64. Phosphatidylserine decarboxylase (n-C18:1) (PSD181), EC 4.1.1.65
   H+ + Phosphatidylserine (dioctadec-11-enoyl, n-C18:1) → CO2 + Phosphatidylethanolamine (dioctadec-11-enoyl, n-C18:1)  (cytosol)
   Genes: WP_084397175.1

65. Phosphatidate phosphatase (n-C18:1) (PAPA181)
   H2O + 1,2-dioctadec-11-enoyl-sn-glycerol 3-phosphate → 1,2-Diacyl-sn-glycerol (dioctadec-11-enoyl, n-C18:1) + Phosphate  (cytosol)

66. Diacylglycerol kinase (n-C18:1) (DAGK181)
   1,2-Diacyl-sn-glycerol (dioctadec-11-enoyl, n-C18:1) + ATP → ADP + H+ + 1,2-dioctadec-11-enoyl-sn-glycerol 3-phosphate  (cytosol)
   Genes: WP_079365760.1

67. Diacylglycerol kinase (n-C16:1) (DAGK161)
   1,2-Diacyl-sn-glycerol (dihexadec-9-enoyl, n-C16:1) + ATP → ADP + H+ + 1,2-dihexadec-9-enoyl-sn-glycerol 3-phosphate  (cytosol)
   Genes: WP_079365760.1

68. Glycerophosphodiester phosphodiesterase (Glycerophosphocholine) (GPDDA1), EC 3.1.4.46
   Sn-Glycero-3-phosphocholine + H2O → Choline + Glycerol 3-phosphate + H+  (cytosol)
   Genes: WP_084397133.1

69. Glycerol-3-phosphate dehydrogenase (NAD) (G3PD1), EC 1.1.1.94
   Glycerol 3-phosphate + NAD+ ⇌ Dihydroxyacetone phosphate + H+ + NADH  (cytosol)
   Genes: WP_066151386.1 or WP_066158531.1

70. Glycerol-3-phosphate dehydrogenase (NADP) (G3PD2_1), EC 1.1.1.94
   Dihydroxyacetone phosphate + H+ + NADPH → Glycerol 3-phosphate + NADP+  (cytosol)
   Genes: WP_066158531.1

71. Glycerophosphodiester phosphodiesterase (Glycerophosphoserine) (GPDDA3), EC 3.1.4.46
   Glycerophosphoserine + H2O → Glycerol 3-phosphate + H+ + L-Serine  (cytosol)
   Genes: WP_084397133.1

72. Glycerophosphodiester phosphodiesterase (Glycerophosphoinositol) (GPDDA5), EC 3.1.4.44
   Sn-Glycero-3-phospho-1-inositol + H2O → Glycerol 3-phosphate + H+ + Myo-Inositol  (cytosol)
   Genes: WP_084397133.1

73. Lysophospholipase L2 (2-acylglycerophosphotidate, n-C12:0) (LPLIPAL2A120), EC 3.1.1.5
   2-dodecanoyl-sn-glycerol 3-phosphate + H2O → Dodecanoate (n-C12:0) + Glycerol 3-phosphate + 2 H+  (cytosol)
   Genes: WP_066150718.1

74. 2-acyl-glycerophospho-ethanolamine acyltransferase (n-C12:0) (2AGPEAT120)
   2-Acyl-sn-glycero-3-phosphoethanolamine (n-C12:0) + ATP + Dodecanoate (n-C12:0) → AMP + Phosphatidylethanolamine (didodecanoyl, n-C12:0) + Diphosphate  (cytosol)
   Genes: WP_066157320.1

75. 2-acyl-glycerophospho-glycerol acyltransferase (n-C12:0) (2AGPGAT120)
   2-Acyl-sn-glycero-3-phosphoglycerol (n-C12:0) + ATP + Dodecanoate (n-C12:0) → AMP + Phosphatidylglycerol (didodecanoyl, n-C12:0) + Diphosphate  (cytosol)
   Genes: WP_066157320.1

76. Lysophospholipase L2 (2-acylglycerophosphotidate, n-C14:0) (LPLIPAL2A140), EC 3.1.1.5
   2-tetradecanoyl-sn-glycerol 3-phosphate + H2O → Glycerol 3-phosphate + 2 H+ + Tetradecanoate (n-C14:0)  (cytosol)
   Genes: WP_066150718.1

77. 2-acyl-glycerophospho-ethanolamine acyltransferase (n-C14:0) (2AGPEAT140)
   2-Acyl-sn-glycero-3-phosphoethanolamine (n-C14:0) + ATP + Tetradecanoate (n-C14:0) → AMP + Phosphatidylethanolamine (ditetradecanoyl, n-C14:0) + Diphosphate  (cytosol)
   Genes: WP_066157320.1

78. 2-acyl-glycerophospho-glycerol acyltransferase (n-C14:0) (2AGPGAT140)
   2-Acyl-sn-glycero-3-phosphoglycerol (n-C14:0) + ATP + Tetradecanoate (n-C14:0) → AMP + Phosphatidylglycerol (ditetradecanoyl, n-C14:0) + Diphosphate  (cytosol)
   Genes: WP_066157320.1

79. Lysophospholipase L2 (2-acylglycerophosphotidate, n-C14:1) (LPLIPAL2A141), EC 3.1.1.5
   2-tetradec-7-enoyl-sn-glycerol 3-phosphate + H2O → Glycerol 3-phosphate + 2 H+ + Tetradecenoate (n-C14:1)  (cytosol)
   Genes: WP_066150718.1

80. 2-acyl-glycerophospho-ethanolamine acyltransferase (n-C14:1) (2AGPEAT141)
   2-Acyl-sn-glycero-3-phosphoethanolamine (n-C14:1) + ATP + Tetradecenoate (n-C14:1) → AMP + Phosphatidylethanolamine (ditetradec-7-enoyl, n-C14:1) + Diphosphate  (cytosol)
   Genes: WP_066157320.1

81. 2-acyl-glycerophospho-glycerol acyltransferase (n-C14:1) (2AGPGAT141)
   2-Acyl-sn-glycero-3-phosphoglycerol (n-C14:1) + ATP + Tetradecenoate (n-C14:1) → AMP + Phosphatidylglycerol (ditetradec-7-enoyl, n-C14:1) + Diphosphate  (cytosol)
   Genes: WP_066157320.1

82. Lysophospholipase L2 (2-acylglycerophosphotidate, n-C16:0) (LPLIPAL2A160), EC 3.1.1.5
   2-hexadecanoyl-sn-glycerol 3-phosphate + H2O → Glycerol 3-phosphate + 2 H+ + Hexadecanoate (n-C16:0)  (cytosol)
   Genes: WP_066150718.1

83. 2-acyl-glycerophospho-ethanolamine acyltransferase (n-C16:0) (2AGPEAT160), EC 2.3.1.40
   2-Acyl-sn-glycero-3-phosphoethanolamine (n-C16:0) + ATP + Hexadecanoate (n-C16:0) → AMP + Phosphatidylethanolamine (dihexadecanoyl, n-C16:0) + Diphosphate  (cytosol)
   Genes: WP_066157320.1

84. 2-acyl-glycerophospho-glycerol acyltransferase (n-C16:0) (2AGPGAT160)
   2-Acyl-sn-glycero-3-phosphoglycerol (n-C16:0) + ATP + Hexadecanoate (n-C16:0) → AMP + Phosphatidylglycerol (dihexadecanoyl, n-C16:0) + Diphosphate  (cytosol)
   Genes: WP_066157320.1

85. Lysophospholipase L2 (2-acylglycerophosphotidate, n-C16:1) (LPLIPAL2A161)
   2-hexadec-9-enoyl-sn-glycerol 3-phosphate + H2O → Glycerol 3-phosphate + 2 H+ + Hexadecenoate (n-C16:1)  (cytosol)
   Genes: WP_066150718.1

86. 2-acyl-glycerophospho-ethanolamine acyltransferase (n-C16:1) (2AGPEAT161)
   2-Acyl-sn-glycero-3-phosphoethanolamine (n-C16:1) + ATP + Hexadecenoate (n-C16:1) → AMP + Phosphatidylethanolamine (dihexadec-9enoyl, n-C16:1) + Diphosphate  (cytosol)
   Genes: WP_066157320.1

87. 2-acyl-glycerophospho-glycerol acyltransferase (n-C16:1) (2AGPGAT161)
   2-Acyl-sn-glycero-3-phosphoglycerol (n-C16:1) + ATP + Hexadecenoate (n-C16:1) → AMP + Phosphatidylglycerol (dihexadec-9-enoyl, n-C16:1) + Diphosphate  (cytosol)
   Genes: WP_066157320.1

88. Lysophospholipase L2 (2-acylglycerophosphotidate, n-C18:0) (LPLIPAL2A180), EC 3.1.1.5
   2-octadecanoyl-sn-glycerol 3-phosphate + H2O → Glycerol 3-phosphate + 2 H+ + Octadecanoate (n-C18:0)  (cytosol)
   Genes: WP_066150718.1

89. 2-acyl-glycerophospho-ethanolamine acyltransferase (n-C18:0) (2AGPEAT180), EC 2.3.1.40
   2-Acyl-sn-glycero-3-phosphoethanolamine (n-C18:0) + ATP + Octadecanoate (n-C18:0) → AMP + Phosphatidylethanolamine (dioctadecanoyl, n-C18:0) + Diphosphate  (cytosol)
   Genes: WP_066157320.1

90. 2-acyl-glycerophospho-glycerol acyltransferase (n-C18:0) (2AGPGAT180)
   2-Acyl-sn-glycero-3-phosphoglycerol (n-C18:0) + ATP + Octadecanoate (n-C18:0) → AMP + Phosphatidylglycerol (dioctadecanoyl, n-C18:0) + Diphosphate  (cytosol)
   Genes: WP_066157320.1

91. Lysophospholipase L2 (2-acylglycerophosphotidate, n-C18:1) (LPLIPAL2A181)
   2-octadec-11-enoyl-sn-glycerol 3-phosphate + H2O → Glycerol 3-phosphate + 2 H+ + Octadecenoate (n-C18:1)  (cytosol)
   Genes: WP_066150718.1

92. 2-acyl-glycerophospho-ethanolamine acyltransferase (n-C18:1) (2AGPEAT181)
   2-Acyl-sn-glycero-3-phosphoethanolamine (n-C18:1) + ATP + Octadecenoate (n-C18:1) → AMP + Phosphatidylethanolamine (dioctadec-11-enoyl, n-C18:1) + Diphosphate  (cytosol)
   Genes: WP_066157320.1

93. 2-acyl-glycerophospho-glycerol acyltransferase (n-C18:1) (2AGPGAT181)
   2-Acyl-sn-glycero-3-phosphoglycerol (n-C18:1) + ATP + Octadecenoate (n-C18:1) → AMP + Phosphatidylglycerol (dioctadec-11-enoyl, n-C18:1) + Diphosphate  (cytosol)
   Genes: WP_066157320.1

94. Lysophospholipase L2 (2-acylglycerophosphoethanolamine, n-C12:0) (LPLIPAL2E120)
   2-Acyl-sn-glycero-3-phosphoethanolamine (n-C12:0) + H2O → Dodecanoate (n-C12:0) + Sn-Glycero-3-phosphoethanolamine + H+  (cytosol)
   Genes: WP_066150718.1

95. Glycerophosphodiester phosphodiesterase (Glycerophosphoethanolamine) (GPDDA2), EC 3.1.4.46
   Sn-Glycero-3-phosphoethanolamine + H2O → Ethanolamine + Glycerol 3-phosphate + H+  (cytosol)
   Genes: WP_066154040.1 or WP_084397133.1

96. Lysophospholipase L2 (2-acylglycerophosphoethanolamine, n-C14:0) (LPLIPAL2E140)
   2-Acyl-sn-glycero-3-phosphoethanolamine (n-C14:0) + H2O → Sn-Glycero-3-phosphoethanolamine + H+ + Tetradecanoate (n-C14:0)  (cytosol)
   Genes: WP_066150718.1

97. Lysophospholipase L2 (2-acylglycerophosphoethanolamine, n-C14:1) (LPLIPAL2E141)
   2-Acyl-sn-glycero-3-phosphoethanolamine (n-C14:1) + H2O → Sn-Glycero-3-phosphoethanolamine + H+ + Tetradecenoate (n-C14:1)  (cytosol)
   Genes: WP_066150718.1

98. Lysophospholipase L2 (2-acylglycerophosphoethanolamine, n-C16:0) (LPLIPAL2E160), EC 3.1.1.5
   2-Acyl-sn-glycero-3-phosphoethanolamine (n-C16:0) + H2O → Sn-Glycero-3-phosphoethanolamine + H+ + Hexadecanoate (n-C16:0)  (cytosol)
   Genes: WP_066150718.1 or WP_066159522.1

99. Lysophospholipase L2 (2-acylglycerophosphoethanolamine, n-C16:1) (LPLIPAL2E161)
   2-Acyl-sn-glycero-3-phosphoethanolamine (n-C16:1) + H2O → Sn-Glycero-3-phosphoethanolamine + H+ + Hexadecenoate (n-C16:1)  (cytosol)
   Genes: WP_066150718.1

100. Lysophospholipase L2 (2-acylglycerophosphoethanolamine, n-C18:0) (LPLIPAL2E180), EC 3.1.1.5
   2-Acyl-sn-glycero-3-phosphoethanolamine (n-C18:0) + H2O → Sn-Glycero-3-phosphoethanolamine + H+ + Octadecanoate (n-C18:0)  (cytosol)
   Genes: WP_066150718.1 or WP_066159522.1

101. Lysophospholipase L2 (2-acylglycerophosphoethanolamine, n-C18:1) (LPLIPAL2E181)
   2-Acyl-sn-glycero-3-phosphoethanolamine (n-C18:1) + H2O → Sn-Glycero-3-phosphoethanolamine + H+ + Octadecenoate (n-C18:1)  (cytosol)
   Genes: WP_066150718.1

102. Lysophospholipase L2 (2-acylglycerophosphoglycerol, n-C12:0) (LPLIPAL2G120)
   2-Acyl-sn-glycero-3-phosphoglycerol (n-C12:0) + H2O → Dodecanoate (n-C12:0) + Glycerophosphoglycerol + H+  (cytosol)
   Genes: WP_066150718.1

103. Glycerophosphodiester phosphodiesterase (Glycerophosphoglycerol) (GPDDA4), EC 3.1.4.46
   Glycerophosphoglycerol + H2O → Glycerol + Glycerol 3-phosphate + H+  (cytosol)
   Genes: WP_084397133.1

104. Lysophospholipase L2 (2-acylglycerophosphoglycerol, n-C14:0) (LPLIPAL2G140)
   2-Acyl-sn-glycero-3-phosphoglycerol (n-C14:0) + H2O → Glycerophosphoglycerol + H+ + Tetradecanoate (n-C14:0)  (cytosol)
   Genes: WP_066150718.1

105. Lysophospholipase L2 (2-acylglycerophosphoglycerol, n-C14:1) (LPLIPAL2G141)
   2-Acyl-sn-glycero-3-phosphoglycerol (n-C14:1) + H2O → Glycerophosphoglycerol + H+ + Tetradecenoate (n-C14:1)  (cytosol)
   Genes: WP_066150718.1

106. Lysophospholipase L2 (2-acylglycerophosphoglycerol, n-C16:0) (LPLIPAL2G160)
   2-Acyl-sn-glycero-3-phosphoglycerol (n-C16:0) + H2O → Glycerophosphoglycerol + H+ + Hexadecanoate (n-C16:0)  (cytosol)
   Genes: WP_066150718.1

107. Lysophospholipase L2 (2-acylglycerophosphoglycerol, n-C16:1) (LPLIPAL2G161)
   2-Acyl-sn-glycero-3-phosphoglycerol (n-C16:1) + H2O → Glycerophosphoglycerol + H+ + Hexadecenoate (n-C16:1)  (cytosol)
   Genes: WP_066150718.1

108. Lysophospholipase L2 (2-acylglycerophosphoglycerol, n-C18:0) (LPLIPAL2G180)
   2-Acyl-sn-glycero-3-phosphoglycerol (n-C18:0) + H2O → Glycerophosphoglycerol + H+ + Octadecanoate (n-C18:0)  (cytosol)
   Genes: WP_066150718.1

109. Lysophospholipase L2 (2-acylglycerophosphoglycerol, n-C18:1) (LPLIPAL2G181)
   2-Acyl-sn-glycero-3-phosphoglycerol (n-C18:1) + H2O → Glycerophosphoglycerol + H+ + Octadecenoate (n-C18:1)  (cytosol)
   Genes: WP_066150718.1

110. Phosphatidylglycerol phosphate phosphatase (periplasm, n-C14:0) (PGPP120pp), EC 3.1.3.27
   H2O + Phosphatidylglycerophosphate (didodecanoyl, n-C12:0) → Phosphatidylglycerol (didodecanoyl, n-C12:0) + Phosphate  (periplasm)
   Genes: WP_066156703.1

111. Phospholipase A1 (phosphatidylglycerol, n-C12:0) (periplasm) (PLIPA1G120pp)
   H2O + Phosphatidylglycerol (didodecanoyl, n-C12:0) → 2-Acyl-sn-glycero-3-phosphoglycerol (n-C12:0) + Dodecanoate (n-C12:0) + H+  (periplasm)

112. Phosphatidylglycerol phosphate phosphatase (periplasm, n-C14:0) (PGPP140pp)
   H2O + Phosphatidylglycerophosphate (ditetradecanoyl, n-C14:0) → Phosphatidylglycerol (ditetradecanoyl, n-C14:0) + Phosphate  (periplasm)

113. Phospholipase A1 (phosphatidylglycerol, n-C14:0) (periplasm) (PLIPA1G140pp)
   H2O + Phosphatidylglycerol (ditetradecanoyl, n-C14:0) → 2-Acyl-sn-glycero-3-phosphoglycerol (n-C14:0) + H+ + Tetradecanoate (n-C14:0)  (periplasm)

114. Phosphatidylglycerol phosphate phosphatase (periplasm, n-C14:1) (PGPP141pp)
   H2O + Phosphatidylglycerophosphate (ditetradec-7-enoyl, n-C14:1) → Phosphatidylglycerol (ditetradec-7-enoyl, n-C14:1) + Phosphate  (periplasm)

115. Phospholipase A1 (phosphatidylglycerol, n-C14:1) (periplasm) (PLIPA1G141pp)
   H2O + Phosphatidylglycerol (ditetradec-7-enoyl, n-C14:1) → 2-Acyl-sn-glycero-3-phosphoglycerol (n-C14:1) + H+ + Tetradecenoate (n-C14:1)  (periplasm)

116. Phosphatidylglycerol phosphate phosphatase (periplasm, n-C16:0) (PGPP160pp), EC 3.1.3.27
   H2O + Phosphatidylglycerophosphate (dihexadecanoyl, n-C16:0) → Phosphatidylglycerol (dihexadecanoyl, n-C16:0) + Phosphate  (periplasm)
   Genes: WP_066156703.1

117. Phospholipase A1 (phosphatidylglycerol, n-C16:0) (periplasm) (PLIPA1G160pp)
   H2O + Phosphatidylglycerol (dihexadecanoyl, n-C16:0) → 2-Acyl-sn-glycero-3-phosphoglycerol (n-C16:0) + H+ + Hexadecanoate (n-C16:0)  (periplasm)

118. Phospholipase A2 (phosphatidylglycerol, n-C16:0) (periplasm) (PLIPA2G160pp)
   H2O + Phosphatidylglycerol (dihexadecanoyl, n-C16:0) → 1-Acyl-sn-glycero-3-phosphoglycerol (n-C16:0) + H+ + Hexadecanoate (n-C16:0)  (periplasm)

119. Lysophospholipase L1 (2-acylglycerophosphoglycerol, n-C16:0) (periplasm) (LPLIPAL1G160pp)
   1-Acyl-sn-glycero-3-phosphoglycerol (n-C16:0) + H2O → Glycerophosphoglycerol + H+ + Hexadecanoate (n-C16:0)  (periplasm)
   Genes: WP_066154164.1

120. Phosphatidylglycerol phosphate phosphatase (periplasm, n-C16:1) (PGPP161pp), EC 3.1.3.27
   H2O + Phosphatidylglycerophosphate (dihexadec-9-enoyl, n-C16:1) → Phosphatidylglycerol (dihexadec-9-enoyl, n-C16:1) + Phosphate  (periplasm)
   Genes: WP_066156703.1

121. Phospholipase A1 (phosphatidylglycerol, n-C16:1) (periplasm) (PLIPA1G161pp)
   H2O + Phosphatidylglycerol (dihexadec-9-enoyl, n-C16:1) → 2-Acyl-sn-glycero-3-phosphoglycerol (n-C16:1) + H+ + Hexadecenoate (n-C16:1)  (periplasm)

122. Phosphatidylglycerol phosphate phosphatase (periplasm, n-C18:0) (PGPP180pp), EC 3.1.3.27
   H2O + Phosphatidylglycerophosphate (dioctadecanoyl, n-C18:0) → Phosphatidylglycerol (dioctadecanoyl, n-C18:0) + Phosphate  (periplasm)
   Genes: WP_066156703.1

123. Phospholipase A1 (phosphatidylglycerol, n-C18:0) (periplasm) (PLIPA1G180pp)
   H2O + Phosphatidylglycerol (dioctadecanoyl, n-C18:0) → 2-Acyl-sn-glycero-3-phosphoglycerol (n-C18:0) + H+ + Octadecanoate (n-C18:0)  (periplasm)

124. Phosphatidylglycerol phosphate phosphatase (periplasm, n-C18:1) (PGPP181pp), EC 3.1.3.27
   H2O + Phosphatidylglycerophosphate (dioctadec-11-enoyl, n-C18:1) → Phosphatidylglycerol (dioctadec-11-enoyl, n-C18:1) + Phosphate  (periplasm)
   Genes: WP_066156703.1

125. Phospholipase A1 (phosphatidylglycerol, n-C18:1) (periplasm) (PLIPA1G181pp)
   H2O + Phosphatidylglycerol (dioctadec-11-enoyl, n-C18:1) → 2-Acyl-sn-glycero-3-phosphoglycerol (n-C18:1) + H+ + Octadecenoate (n-C18:1)  (periplasm)

126. Phospholipase A1 (phosphatidate, n-C12:0) (periplasm) (PLIPA1A120pp), EC 3.1.1.32
   H2O + 1,2-didodecanoyl-sn-glycerol 3-phosphate → 2-dodecanoyl-sn-glycerol 3-phosphate + Dodecanoate (n-C12:0)  (periplasm)

127. Phospholipase A1 (phosphatidate, n-C14:0) (periplasm) (PLIPA1A140pp), EC 3.1.1.32
   H2O + 1,2-ditetradecanoyl-sn-glycerol 3-phosphate → 2-tetradecanoyl-sn-glycerol 3-phosphate + Tetradecanoate (n-C14:0)  (periplasm)

128. Phospholipase A1 (phosphatidate, n-C14:1) (periplasm) (PLIPA1A141pp), EC 3.1.1.32
   H2O + 1,2-ditetradec-7-enoyl-sn-glycerol 3-phosphate → 2-tetradec-7-enoyl-sn-glycerol 3-phosphate + Tetradecenoate (n-C14:1)  (periplasm)

129. Phospholipase A1 (phosphatidate, n-C16:0) (periplasm) (PLIPA1A160pp), EC 3.1.1.32
   H2O + 1,2-dihexadecanoyl-sn-glycerol 3-phosphate → 2-hexadecanoyl-sn-glycerol 3-phosphate + Hexadecanoate (n-C16:0)  (periplasm)

130. Phospholipase A1 (phosphatidate, n-C16:1) (periplasm) (PLIPA1A161pp)
   H2O + 1,2-dihexadec-9-enoyl-sn-glycerol 3-phosphate → 2-hexadec-9-enoyl-sn-glycerol 3-phosphate + Hexadecenoate (n-C16:1)  (periplasm)

131. Phospholipase A1 (phosphatidate, n-C18:0) (periplasm) (PLIPA1A180pp), EC 3.1.1.32
   H2O + 1,2-dioctadecanoyl-sn-glycerol 3-phosphate → 2-octadecanoyl-sn-glycerol 3-phosphate + Octadecanoate (n-C18:0)  (periplasm)

132. Phospholipase A1 (phosphatidate, n-C18:1) (periplasm) (PLIPA1A181pp)
   H2O + 1,2-dioctadec-11-enoyl-sn-glycerol 3-phosphate → 2-octadec-11-enoyl-sn-glycerol 3-phosphate + Octadecenoate (n-C18:1)  (periplasm)

133. Phospholipase A1 (phosphatidylethanolamine, n-C12:0) (periplasm) (PLIPA1E120pp)
   H2O + Phosphatidylethanolamine (didodecanoyl, n-C12:0) → 2-Acyl-sn-glycero-3-phosphoethanolamine (n-C12:0) + Dodecanoate (n-C12:0) + H+  (periplasm)

134. Phospholipase A1 (phosphatidylethanolamine, n-C14:0) (periplasm) (PLIPA1E140pp)
   H2O + Phosphatidylethanolamine (ditetradecanoyl, n-C14:0) → 2-Acyl-sn-glycero-3-phosphoethanolamine (n-C14:0) + H+ + Tetradecanoate (n-C14:0)  (periplasm)

135. Phospholipase A1 (phosphatidylethanolamine, n-C14:1) (periplasm) (PLIPA1E141pp)
   H2O + Phosphatidylethanolamine (ditetradec-7-enoyl, n-C14:1) → 2-Acyl-sn-glycero-3-phosphoethanolamine (n-C14:1) + H+ + Tetradecenoate (n-C14:1)  (periplasm)

136. Phospholipase A1 (phosphatidylethanolamine, n-C16:0) (periplasm) (PLIPA1E160pp), EC 3.1.1.32
   H2O + Phosphatidylethanolamine (dihexadecanoyl, n-C16:0) → 2-Acyl-sn-glycero-3-phosphoethanolamine (n-C16:0) + H+ + Hexadecanoate (n-C16:0)  (periplasm)

137. Phospholipase A1 (phosphatidylethanolamine, n-C16:1) (periplasm) (PLIPA1E161pp)
   H2O + Phosphatidylethanolamine (dihexadec-9enoyl, n-C16:1) → 2-Acyl-sn-glycero-3-phosphoethanolamine (n-C16:1) + H+ + Hexadecenoate (n-C16:1)  (periplasm)

138. Phospholipase A1 (phosphatidylethanolamine, n-C18:0) (periplasm) (PLIPA1E180pp), EC 3.1.1.32
   H2O + Phosphatidylethanolamine (dioctadecanoyl, n-C18:0) → 2-Acyl-sn-glycero-3-phosphoethanolamine (n-C18:0) + H+ + Octadecanoate (n-C18:0)  (periplasm)

139. Phospholipase A1 (phosphatidylethanolamine, n-C18:1) (periplasm) (PLIPA1E181pp)
   H2O + Phosphatidylethanolamine (dioctadec-11-enoyl, n-C18:1) → 2-Acyl-sn-glycero-3-phosphoethanolamine (n-C18:1) + H+ + Octadecenoate (n-C18:1)  (periplasm)

140. Phospholipase A2 (phosphatidate, n-C12:0) (periplasm) (PLIPA2A120pp), EC 3.1.1.4
   H2O + 1,2-didodecanoyl-sn-glycerol 3-phosphate → 1-dodecanoyl-sn-glycerol 3-phosphate + Dodecanoate (n-C12:0) + H+  (periplasm)

141. Lysophospholipase L1 (2-acylglycerophosphotidate, n-C12:0) (periplasm) (LPLIPAL1A120pp), EC 3.1.1.5
   1-dodecanoyl-sn-glycerol 3-phosphate + H2O → Dodecanoate (n-C12:0) + Glycerol 3-phosphate + H+  (periplasm)
   Genes: WP_066154164.1

142. Phospholipase A2 (phosphatidylethanolamine, n-C12:0) (periplasm) (PLIPA2E120pp)
   H2O + Phosphatidylethanolamine (didodecanoyl, n-C12:0) → 1-Acyl-sn-glycero-3-phosphoethanolamine (n-C12:0) + Dodecanoate (n-C12:0) + H+  (periplasm)

143. Lysophospholipase L1 (2-acylglycerophosphoethanolamine, n-C12:0) (periplasm) (LPLIPAL1E120pp)
   1-Acyl-sn-glycero-3-phosphoethanolamine (n-C12:0) + H2O → Dodecanoate (n-C12:0) + Sn-Glycero-3-phosphoethanolamine + H+  (periplasm)
   Genes: WP_066154164.1